Threonine biosynthesis in Brucella melitensis bv. 1 16M

Genome GCF_000007125.1 (Alphaproteobacteria); 2 of 3 orthologous groups present.

- SrkA, Homoserine kinase (COG2334; EC 2.7.1.39): BME_RS07295 (WP_004683140.1, 326 aa), BME_RS10825 (WP_005972176.1, 330 aa)
  L-homoserine + ATP = O-phospho-L-homoserine + ADP + H(+)
- ThrC, Threonine synthase (COG0498; EC 4.2.3.1): BME_RS07255 (WP_002966706.1, 463 aa)
  O-phospho-L-homoserine + H2O = L-threonine + phosphate
Not found in this genome: ThrB (COG0083)
